Pathway: alpha-Linolenic acid metabolism - Microbulbifer agarilyticus
KEGG pathway maga00592
Organism: Microbulbifer agarilyticus (Prokaryotes > Bacteria > other Gammaproteobacteria > Microbulbifer)
Derived from the reference map by orthology, which does not show that the pathway is active here.
Only part of this genome's gene assignments is listed here.
Class: Metabolism > Lipid metabolism

Reactions
  3-Oxo-OPC8-CoA => OPC6-CoA. OPC6-CoA + Acetyl-CoA <=> CoA + 3-Oxo-OPC8-CoA (R07891, EC 2.3.1.16). Catalysed by acetyl-CoA acyltransferase: Mag101_06895.
  3-Oxo-OPC6-CoA => OPC4-CoA. OPC4-CoA + Acetyl-CoA <=> CoA + 3-Oxo-OPC6-CoA (R07895, EC 2.3.1.16). Catalysed by acetyl-CoA acyltransferase: Mag101_06895.
  3-Oxo-OPC4-CoA => (+)-7-Isojasmonic acid CoA. (+)-7-Isojasmonic acid CoA + Acetyl-CoA <=> CoA + 3-Oxo-OPC4-CoA (R07899, EC 2.3.1.16). Catalysed by acetyl-CoA acyltransferase: Mag101_06895.
  Phosphatidylcholine => (9Z,12Z,15Z)-Octadecatrienoic acid. Phosphatidylcholine + H2O <=> 1-Acyl-sn-glycero-3-phosphocholine + (9Z,12Z,15Z)-Octadecatrienoic acid (R07859, EC 3.1.1.4). Catalysed by phospholipase A1/A2: Mag101_12960.
  Phosphatidylcholine => (9Z,12Z,15Z)-Octadecatrienoic acid. Phosphatidylcholine + H2O <=> 2-Acyl-sn-glycero-3-phosphocholine + (9Z,12Z,15Z)-Octadecatrienoic acid (R07860, EC 3.1.1.32). Catalysed by phospholipase A1/A2: Mag101_12960.
